One subsystem of 2754725.3 (emmamglass/ProbioticsAndWomensHealth), a genome-scale metabolic model of Corynebacterium incognitum: 40 reactions.
The model file names no subsystems; reactions are grouped by the subsystem or pathway that their identifiers have in BiGG, VMH, KEGG or MetaCyc, so a group may be only a fragment of its pathway.

reaction | equation | compartment | EC | gene rule | PMID
Cotransport of L-methionine and H+ | 2 L-Methionine [extracellular] + 2 H+ [extracellular] ⇌ 2 L-Methionine [cytosol] + 2 H+ [cytosol] | several | - | - | -
Pyridoxine active transporter | Pyridoxol [extracellular] + H2O [cytosol] + ATP [cytosol] → ADP [cytosol] + Phosphate [cytosol] + H+ [cytosol] + Pyridoxol [cytosol] | several | - | - | -
Light_rxn_1 | 2 NADPH [cytosol] + O2 [cytosol] + 14 H+ [cytosol] → 2 H2O [extracellular] + 2 NADP [cytosol] + 12 H+ [extracellular] | several | - | - | -
Trans-Rxnavi-26433.Ce.Brachyexp.2-Deoxyribose_2-Deoxyribose | Thyminose [extracellular] ⇌ Thyminose [cytosol] | several | - | - | -
Monosaccharide-Transporting Atpase | Thyminose [extracellular] + H2O [extracellular] + ATP [cytosol] → ADP [cytosol] + Phosphate [cytosol] + H+ [cytosol] + Thyminose [cytosol] | several | 3.6.3.17 | - | -
Riboflavin permease | Riboflavin [extracellular] ⇌ Riboflavin [cytosol] | several | - | - | -
Light_rxn_2 | 3 Phosphate [extracellular] + 3 ADP [cytosol] + 14 H+ [extracellular] ⇌ 3 H2O [cytosol] + 3 ATP [cytosol] + 11 H+ [cytosol] | several | - | - | -
Rxnbwi-115367.Ce | Co2+ [extracellular] + H2O [extracellular] + ATP [cytosol] ⇌ ADP [cytosol] + Phosphate [cytosol] + H+ [cytosol] + Co2+ [cytosol] | several | - | - | -
Mg2+-Importing Atpase | H2O [extracellular] + ATP [cytosol] + Mg [extracellular] → ADP [cytosol] + Phosphate [cytosol] + H+ [cytosol] + Mg [cytosol] | several | 3.6.3.2, 7.2.2.m | - | -
cytidine transport in via sodium symport | Na+ [extracellular] + Cytidine [extracellular] ⇌ Na+ [cytosol] + Cytidine [cytosol] | several | - | - | -
Nonpolar-Amino-Acid-Transporting Atpase | L-Proline [extracellular] + H2O [extracellular] + ATP [cytosol] → ADP [cytosol] + Phosphate [cytosol] + H+ [cytosol] + L-Proline [cytosol] | several | 3.6.3.22 | - | -
Cotransport of L-histidine and H+ | 2 L-Histidine [extracellular] + 2 H+ [extracellular] ⇌ 2 H+ [cytosol] + 2 L-Histidine [cytosol] | several | - | - | -
Thiamine Transport Via Abc System | Thiamin [extracellular] + H2O [extracellular] + ATP [cytosol] → ADP [cytosol] + Phosphate [cytosol] + H+ [cytosol] + Thiamin [cytosol] | several | 7.6.2.p | - | -
manganese transport in via permease (no H+) | Mn2+ [extracellular] ⇌ Mn2+ [cytosol] | several | - | - | -
adenosine transport via diffusion (extracellular to periplasm) | Adenosine [extracellular] ⇌ Adenosine [cytosol] | several | - | - | -
L-Valine Transport In Via Sodium Symport | L-Valine [extracellular] + Na+ [extracellular] ⇌ L-Valine [cytosol] + Na+ [cytosol] | several | - | - | -
Chloride/Proton Antiport | 2 Cl- [extracellular] + H+ [extracellular] ⇌ H+ [cytosol] + 2 Cl- [cytosol] | several | - | - | -
Biotin ABC transporter | BIOT [extracellular] + H2O [extracellular] + ATP [cytosol] → ADP [cytosol] + Phosphate [cytosol] + H+ [cytosol] + BIOT [cytosol] | several | - | - | -
TRANS-RXN-227.cm | Citrulline [extracellular] ⇌ Citrulline [cytosol] | several | - | - | -
sulfate transport in via proton symport | Sulfate [extracellular] + H+ [extracellular] ⇌ Sulfate [cytosol] + H+ [cytosol] | several | 2.A.53.-.- | - | -
sulfate transport via sodium symport | Sulfate [extracellular] + 2 Na+ [extracellular] ⇌ Sulfate [cytosol] + 2 Na+ [cytosol] | several | - | - | -
Folate Transport (Plasma Membrane) | Folate [extracellular] ⇌ Folate [cytosol] | several | - | - | -
Pantothenate Reversible Transport Via Proton Symport | PAN [extracellular] + H+ [extracellular] ⇌ H+ [cytosol] + PAN [cytosol] | several | - | - | -
Cotransport of L-cysteine and H+ | 2 H+ [extracellular] + 2 L-Cysteine [extracellular] ⇌ 2 H+ [cytosol] + 2 L-Cysteine [cytosol] | several | - | - | -
Nonpolar-Amino-Acid-Transporting Atpase | H2O [extracellular] + ATP [cytosol] + L-Tryptophan [extracellular] → ADP [cytosol] + Phosphate [cytosol] + L-Tryptophan [cytosol] + H+ [cytosol] | several | 3.6.3.22 | - | -
Cotransport of L-phenylalanine and H+ | 2 L-Phenylalanine [extracellular] + 2 H+ [extracellular] ⇌ 2 L-Phenylalanine [cytosol] + 2 H+ [cytosol] | several | - | - | -
Nicotinamide Transport | Nicotinamide [extracellular] ⇌ Nicotinamide [cytosol] | several | - | - | -
L-tyrosine transport via diffusion (extracellular to periplasm) | L-Tyrosine [extracellular] ⇌ L-Tyrosine [cytosol] | several | - | - | -
calcium efflux  via ABC system | H2O [extracellular] + ATP [cytosol] + Ca2+ [extracellular] ⇌ ADP [cytosol] + Phosphate [cytosol] + Ca2+ [cytosol] + H+ [cytosol] | several | 3.6.3.-, 3.6.3.8, 7.2.2.h | - | -
Cotransport of L-leucine and H+ | 2 H+ [extracellular] + 2 L-Leucine [extracellular] ⇌ 2 H+ [cytosol] + 2 L-Leucine [cytosol] | several | - | - | -
sodium independent glutamine/arginine exchange | L-Arginine [extracellular] + L-Glutamine [extracellular] ⇌ L-Arginine [cytosol] + L-Glutamine [cytosol] | several | - | - | -
Cotransport of L-serine and H+ | 2 L-Serine [extracellular] + 2 H+ [extracellular] ⇌ 2 L-Serine [cytosol] + 2 H+ [cytosol] | several | - | - | -
L-isoleucine transport via diffusion (extracellular to periplasm) | L-Isoleucine [extracellular] ⇌ L-Isoleucine [cytosol] | several | - | - | -
Trans-Rxnbwi-115362.Ce.Maizeexp.Asn_Asn | L-Asparagine [extracellular] ⇌ L-Asparagine [cytosol] | several | - | - | -
D-Glucose Transport Via Pep:Pyr Pts | D-Glucose [extracellular] + Phosphoenolpyruvate [cytosol] → Pyruvate [cytosol] + D-glucose-6-phosphate [cytosol] | several | - | - | -
L-lysine transport via diffusion (extracellular to periplasm) | L-Lysine [extracellular] ⇌ L-Lysine [cytosol] | several | - | - | -
Cotransport of L-alanine and H+ | 2 L-Alanine [extracellular] + 2 H+ [extracellular] ⇌ 2 L-Alanine [cytosol] + 2 H+ [cytosol] | several | - | - | -
L-threonine transport via diffusion (extracellular to periplasm) | L-Threonine [extracellular] ⇌ L-Threonine [cytosol] | several | - | - | -
Cotransport of L-glycine and H+ | 2 Glycine [extracellular] + 2 H+ [extracellular] ⇌ 2 Glycine [cytosol] + 2 H+ [cytosol] | several | - | - | -
aspartate-glutamate peroxisomal shuttle | L-Glutamate [extracellular] + L-Aspartate [extracellular] ⇌ L-Glutamate [cytosol] + L-Aspartate [cytosol] | several | - | - | -

Subsystem: Transport